Organism: Coniochaeta pulveracea. Proteins placed by automatic annotation (unreviewed entries).

Sub-pathway: GMP from XMP (L-Gln route)
Step 1 of 1: GMP synthase (glutamine-hydrolyzing) (EC 6.3.5.2). Genes: GUA1 (DL546_006150, A0A420Y512)
  XMP + L-glutamine + ATP + H2O = GMP + L-glutamate + AMP + diphosphate + 2 H(+) [RHEA:11680]

Pathway: GMP biosynthesis (purine metabolism) in Coniochaeta pulveracea.
